A KEGG organism pathway
Organism: Candidatus Bipolaricaulis anaerobius (Prokaryotes > Bacteria > Bacteria incertae sedis > Bipolaricaulis)
Genes are placed on KEGG's reference pathway by orthology. The organism may not use every step.

Genes:
BARAN1_0685: HhH-GPD family protein (fragment) [K10773; EC 3.2.2.-, 4.2.99.18]
mutY (BARAN1_0115): Adenine DNA glycosylase [K03575; EC 3.2.2.31]
BARAN1_0890: Formamidopyrimidine-DNA glycosylase (modular protein) [K10563; EC 3.2.2.23, 4.2.99.18]
mutM (BARAN1_0201): Formamidopyrimidine-DNA glycosylase [K10563; EC 3.2.2.23, 4.2.99.18]
BARAN1_0264: putative Uracil-DNA glycosylase [K21929; EC 3.2.2.27]
udg (BARAN1_0089): Type-4 uracil-DNA glycosylase [K21929; EC 3.2.2.27]
BARAN1_0123: Exodeoxyribonuclease III [K01142; EC 3.1.11.2]
ligA (BARAN1_0440): DNA ligase [K01972; EC 6.5.1.2]

The pathway described above: Base excision repair - Candidatus Bipolaricaulis anaerobius
KEGG pathway bana03410
Class: Genetic Information Processing > Replication and repair
